MapMan bin: Multi-process regulation > UPR (Unfolded Protein Response) signalling > S1P/S2P-bZIP17/28 pathway > transcription factor protease (S1P)
Species: Gossypium hirsutum
Database: MapMan bin assignment (PLAZA 5.0)
Identifier: 27.11.2.1
Parent bin: Multi-process regulation > UPR (Unfolded Protein Response) signalling > S1P/S2P-bZIP17/28 pathway

Genes assigned to this bin (12):
Gohir.A05G023600, Gohir.A06G119402, Gohir.A08G241500, Gohir.A08G250201, Gohir.A10G147200, Gohir.A12G025200, Gohir.D04G083366, Gohir.D05G025033, Gohir.D05G025100, Gohir.D07G157100, Gohir.D08G262300, Gohir.D09G033000
